Organism: Punica granatum
Source: MapMan bin assignment (PLAZA 5.0)

Genes assigned to this bin (1):
- PGR102G1634

MapMan bin: Vesicle trafficking > exocytic trafficking > Exocyst complex > component SEC6
Identifier: 22.5.1.4
Parent bin: Vesicle trafficking > exocytic trafficking > Exocyst complex
